Organism: Arabidopsis thaliana
Source: MapMan bin assignment (MapMan store resource 532)

Genes assigned to this bin (1):
- PLMT (phospholipid N-methyltransferase)

MapMan bin: Lipid metabolism > glycerolipid metabolism > phosphatidylcholine biosynthesis > phosphotidyl-base N-methyltransferase
Identifier: 5.2.5.2
Parent bin: Lipid metabolism > glycerolipid metabolism > phosphatidylcholine biosynthesis
